# Protein biosynthesis > ribosome biogenesis > small ribosomal subunit (SSU) > SSU proteome > component eS27

Organism: Zea mays
Source: MapMan bin assignment (MapMan store resource 537)

Genes assigned to this bin (3):
- LOC103625888 (40S ribosomal protein S27)
- LOC103627157 (40S ribosomal protein S27)
- LOC542617 (ribosomal protein S27)

Identifier: 17.1.3.1.29
Parent bin: Protein biosynthesis > ribosome biogenesis > small ribosomal subunit (SSU) > SSU proteome
